A KEGG organism pathway
Organism: Pseudomonas ogarae SWRI108 (Prokaryotes > Bacteria > other Gammaproteobacteria > Pseudomonas)
The steps and any description are KEGG's general ones. This genome's genes are matched to them by orthology.

Reaction sequence 1 (genes listed for only part of it)
1) D-Glucose 1-phosphate => ADP-glucose. Reaction R00948. No gene is listed for this step.
2) ADP-glucose => Amylose. ADP-glucose + Amylose <=> ADP + Amylose (R02421, EC 2.4.1.21). Catalysed by starch synthase: glgA (HU749_016170).
3) Amylose <=> Starch (R02110, EC 2.4.1.18). Catalysed by 1,4-alpha-glucan branching enzyme: glgB (HU749_011330).
4) Starch => Maltodextrin. Starch + n H2O <=> (n+1) Maltodextrin (R11261, EC 3.2.1.68). Catalysed by isoamylase: glgX (HU749_016195).
5) Maltodextrin <=> 1-alpha-D-[(1->4)-alpha-D-Glucosyl](n-1)-alpha-D-glucopyranoside (R01824, EC 5.4.99.15). Catalysed by (1->4)-alpha-D-glucan 1-alpha-D-glucosylmutase: HU749_016185.
6) 1-alpha-D-[(1->4)-alpha-D-Glucosyl](n-1)-alpha-D-glucopyranoside => alpha,alpha-Trehalose. 1-alpha-D-[(1->4)-alpha-D-Glucosyl](n-1)-alpha-D-glucopyranoside + H2O <=> alpha,alpha-Trehalose + Maltodextrin (R11256, EC 3.2.1.141). Catalysed by maltooligosyltrehalose trehalohydrolase: treZ (HU749_016175).

Reaction sequence 2
1) Starch => D-Glucose 1-phosphate. Starch + Orthophosphate <=> Amylose + D-Glucose 1-phosphate (R02111, EC 2.4.1.1). Catalysed by glycogen phosphorylase: HU749_002820; 4-alpha-glucanotransferase: malQ (HU749_016180).
2) D-Glucose 1-phosphate <=> D-Glucose 6-phosphate (R08639, EC 5.4.2.2). Catalysed by phosphoglucomutase: pgm (HU749_015075); phosphomannomutase / phosphoglucomutase: HU749_000120.

Further reactions
D-Glucose 1-phosphate => UDP-glucose. UTP + D-Glucose 1-phosphate <=> Diphosphate + UDP-glucose (R00289, EC 2.7.7.9). Catalysed by UTP--glucose-1-phosphate uridylyltransferase: galU (HU749_018310).
D-Glucose 1-phosphate => CDP-glucose. CTP + D-Glucose 1-phosphate <=> Diphosphate + CDP-glucose (R00956, EC 2.7.7.33). Catalysed by glucose-1-phosphate cytidylyltransferase: rfbF (HU749_008885).
D-Glucose => D-Glucose 6-phosphate. ATP + D-Glucose <=> ADP + D-Glucose 6-phosphate (R00299, EC 2.7.1.2). Catalysed by glucokinase: HU749_007610.
D-Glucose 6-phosphate <=> D-Fructose 6-phosphate (R00771, EC 5.3.1.9). Catalysed by glucose-6-phosphate isomerase: pgi (HU749_025375).
alpha,alpha'-Trehalose 6-phosphate => D-Glucose + D-Glucose 6-phosphate. H2O + alpha,alpha'-Trehalose 6-phosphate <=> D-Glucose + D-Glucose 6-phosphate (R00837, EC 3.2.1.93). Catalysed by trehalose-6-phosphate hydrolase: treC (HU749_006110).
alpha,alpha-Trehalose => alpha,alpha'-Trehalose 6-phosphate. alpha,alpha-Trehalose + Protein N(pi)-phospho-L-histidine <=> alpha,alpha'-Trehalose 6-phosphate + Protein histidine (R02780, EC 2.7.1.201). Catalysed by trehalose PTS system EIIBC or EIIBCA component: treP (HU749_006105).
alpha-Maltose 1-phosphate => Amylose. alpha-Maltose 1-phosphate + Amylose(n) <=> Orthophosphate + Amylose(n+2) (R09994, EC 2.4.99.16). Catalysed by starch synthase (maltosyl-transferring): HU749_011320.
Cellobiose => D-Glucose. Cellobiose + H2O <=> 2 D-Glucose (R00306, EC 3.2.1.21). Catalysed by beta-glucosidase: bglX (HU749_008020).
Cellodextrin => Cellobiose + D-Glucose. Cellodextrin + (n-2) H2O <=> (n-2) D-Glucose + Cellobiose (R02887, EC 3.2.1.21). Catalysed by beta-glucosidase: bglX.
Starch <=> Dextrin + Maltose (R02112, EC 3.2.1.1). Catalysed by maltose alpha-D-glucosyltransferase / alpha-amylase: treS (HU749_011325).
Maltose <=> alpha,alpha-Trehalose (R01557, EC 5.4.99.16). Catalysed by maltose alpha-D-glucosyltransferase / alpha-amylase: treS.
Maltose => D-Glucose + Amylose. Amylose + n D-Glucose <=> n Maltose (R05196, EC 2.4.1.25). Catalysed by 4-alpha-glucanotransferase: malQ.
Maltodextrin => Maltose. Maltodextrin + H2O <=> Maltose (R11262, EC 3.2.1.1). Catalysed by maltose alpha-D-glucosyltransferase / alpha-amylase: treS.
Sucrose => D-Glucose + D-Fructose. Sucrose + H2O <=> D-Fructose + D-Glucose (R00801, EC 3.2.1.26). Catalysed by beta-fructofuranosidase: HU749_013415.
D-Fructose => D-Fructose 6-phosphate. ATP + D-Fructose <=> ADP + D-Fructose 6-phosphate (R00760, EC 2.7.1.4). Catalysed by fructokinase: HU749_011780, HU749_014635.
Sucrose 6-phosphate => D-Fructose + D-Glucose 6-phosphate. Sucrose 6-phosphate + H2O <=> D-Fructose + D-Glucose 6-phosphate (R03921, EC 3.2.1.26). Catalysed by beta-fructofuranosidase: HU749_013415.
Sucrose => Levan + D-Glucose. D-Glucose + Levan <=> Sucrose + Levan (R05140, EC 2.4.1.10). Catalysed by levansucrase: HU749_026375.
UDP-glucose => Cellulose. UDP-glucose + Cellulose <=> UDP + Cellulose (R02889, EC 2.4.1.12). Catalysed by cellulose synthase (UDP-forming): bcsA (HU749_004820).
beta-D-Glucoside => D-Glucose. beta-D-Glucoside + H2O <=> D-Glucose + ROH (R03527, EC 3.2.1.21). Catalysed by beta-glucosidase: bglX.

The pathway described above: Starch and sucrose metabolism - Pseudomonas ogarae SWRI108
KEGG pathway pza00500
Class: Metabolism > Carbohydrate metabolism
